4 hydroxyphenylacetate catabolism in Jannaschia faecimaris DSM 100420
Subsystem of EMBL GEMs Jannaschia faecimaris DSM 100420, a genome-scale metabolic model of Jannaschia faecimaris DSM 100420. It holds 7 reactions and 6 genes.
The model file names no subsystems; reactions are grouped by the subsystem or pathway that their identifiers have in BiGG, VMH, KEGG or MetaCyc, so a group may be only a fragment of its pathway.

- FADH2 + O2 + 4-Hydroxyphenylacetate => FAD + H2O + 3-4-Dihydroxyphenylacetate in the cytosol. 4 hydroxyphenylacetate 3 monooxygenase FADH2 (EC 1.14.14.9), encoded by WP_092647292.1.
- O2 + 3-4-Dihydroxyphenylacetate => H+ + 2-Hydroxy-5-carboxymethylmuconate-Semialdehyde in the cytosol. 3 4 dihydroxyphenylacetate 2 3 dioxygenase (EC 1.13.11.15), no gene assigned.
- H2O + NAD+ + 2-Hydroxy-5-carboxymethylmuconate-Semialdehyde => 2 H+ + NADH + 5-Carboxymethyl-2-hydroxymuconate in the cytosol. 4 carboxy 2 hydroxymuconate 6 semialdehyde dehydrogenase (EC 1.2.1.60), encoded by WP_092644437.1 or WP_092647274.1.
- H+ + NADH + O2 + 4-Hydroxyphenylacetate => H2O + NAD+ + 3-4-Dihydroxyphenylacetate in the cytosol. 4 hydroxyphenylacetate 3 monooxygenase nadh (EC 1.14.14.9), encoded by WP_092647291.1 or WP_092647292.1.
- H+ + 5-Carboxy-2-oxohept-3-enedioate => CO2 + 2-Hydroxyhepta-2-4-dienedioate in the cytosol. 5 carboxy 2 oxohept 3 enedioate decarboxylation, encoded by WP_092643901.1.
- H2O + 2-Hydroxyhepta-2-4-dienedioate => 4-Hydroxy-2-ketopimelate in the cytosol. 2hh24dd hydratase, no gene assigned.
- 4-Hydroxy-2-ketopimelate => Pyruvate + Succinic semialdehyde in the cytosol. 4h2kpi Lyase (EC 4.1.2.52), encoded by WP_092646737.1.

Genes: WP_092646737.1, WP_092647292.1, WP_092644437.1, WP_092647274.1, WP_092647291.1, WP_092643901.1